Regulon: Tp4g13140 targets
Species: Thellungiella parvula
Database: PlantRegMap
Method: promoter scan with the factor's binding motif, no further support

Genes with the motif in their promoter (193):
Tp5g35230 Tp7g27320 Tp7g17610 Tp1g29370 Tp7g28960 Tp3g17630 Tp7g01770 Tp2g28130 Tp1g38530 Tp1g11560 Tp7g00130 Tp6g33030 Tp5g25990 Tp3g00680 Tp1g15070 Tp1g20940 Tp4g13750 Tp3g16150 Tp5g04130 Tp7g19650 Tp1g13260 Tp7g21150 Tp1g19900 Tp3g15800 Tp4g22060
Tp1g01910 Tp6g00230 Tp5g34490 Tp1g14150 Tp3g07610 Tp3g18290 Tp5g23640 Tp6g01790 Tp3g02550 Tp1g39210 Tp4g15710 Tp5g00890 Tp6g25300 Tp3g10160 Tp4g10490 Tp6g29970 Tp1g17500 Tp6g02100 Tp2g18240 Tp4g15760 Tp5g01180 Tp7g11650 Tp6g00550 Tp6g27820 Tp7g30830
Tp2g11260 Tp1g14440 Tp1g01500 Tp6g04510 Tp3g14690 Tp1g28050 Tp4g21330 Tp6g03080 Tp2g12140 Tp2g05670 Tp5g15250 Tp1g21780 Tp2g22360 Tp2g08710 Tp4g16980 Tp1g24410 Tp4g22410 Tp6g38130 Tp1g40000 Tp1g00490 Tp2g14370 Tp1g01920 Tp6g32960 Tp3g28110 Tp1g27910
Tp7g24120 Tp2g00330 Tp7g20350 Tp7g02190 Tp1g41270 Tp2g00920 Tp2g08920 Tp7g14050 Tp5g25570 Tp1g10820 Tp5g23080 Tp2g18600 Tp1g10560 Tp5g32750 Tp1g20930 Tp7g18320 Tp2g09730 Tp3g21410 Tp7g33170 Tp5g27790 Tp2g06550 Tp1g35170 Tp3g03000 Tp6g15890 Tp7g24180
Tp4g00710 Tp1g13590 Tp6g24120 Tp5g31170 Tp3g20800 Tp7g17640 Tp3g08720 Tp6g31720 Tp6g26320 Tp7g16750 Tp1g34070 Tp3g00690 Tp1g20560 Tp6g31170 Tp2g12680 Tp3g22850 Tp1g38260 Tp2g20450 Tp2g29700 Tp7g12120 Tp4g29330 Tp7g22660 Tp6g06100 Tp6g37980 Tp7g31340
Tp7g05300 Tp3g19710 Tp5g12670 Tp2g29690 Tp5g35210 Tp6g35770 Tp2g16770 Tp6g01930 Tp2g22050 Tp6g00340 Tp6g40920 Tp3g21420 Tp1g23780 Tp7g13050 Tp2g13030 Tp6g21000 Tp5g31140 Tp4g19120 Tp7g01130 Tp6g39990 Tp2g23390 Tp4g27530 Tp3g27650 Tp1g38680 Tp7g30950
Tp2g28270 Tp6g30440 Tp6g24690 Tp2g23170 Tp1g20400 Tp5g06730 Tp6g12710 Tp1g15060 Tp6g27770 Tp4g27540 Tp1g13310 Tp6g07900 Tp3g00970 Tp2g26950 Tp6g33300 Tp2g00810 Tp6g03880 Tp6g39780 Tp1g18650 Tp6g09560 Tp1g20610 Tp3g02540 Tp7g15710 Tp7g20640 Tp6g06480
Tp4g24720 Tp4g14660 Tp2g29760 Tp6g36350 Tp6g36270 Tp7g22310 Tp1g20900 Tp7g22260 Tp7g05490 Tp1g24950 Tp7g00900 Tp1g36180 Tp6g26300 Tp1g40330 Tp7g25130 Tp4g08750 Tp6g21150 Tp7g14710
